Pathway: Porphyrin metabolism - Spiroplasma alleghenense
KEGG pathway salx00860
Organism: Spiroplasma alleghenense (Prokaryotes > Bacteria > Mycoplasmatota > Spiroplasma)
Projected from a reference pathway through KEGG orthologs, so not all of it need apply to this organism.
Class: Metabolism > Metabolism of cofactors and vitamins

Porphyrins are a group of chemical compounds with the backbone ring structure consisting of four linked pyrrole units. Metal complexes of porphyrins, as well as those of corrinoids with the one-carbon shorter ring structure, play important biological roles. They include iron-containing heme, magnesium-containing chlorophyll, nickel-containing coenzyme F430 and cobalt-containing cobamide (such as vitamin B12 coenzyme) as shown in this map.

Reactions
* Cobalt-sirohydrochlorin => Cobalt-factor III. Cobalt-sirohydrochlorin + S-Adenosyl-L-methionine <=> Cobalt-factor III + S-Adenosyl-L-homocysteine (R05808, EC 2.1.1.151). Catalysed by precorrin-2/cobalt-factor-2 C20-methyltransferase: SALLE_v1c03750.
* Precorrin 2 => Precorrin 3A. S-Adenosyl-L-methionine + Precorrin 2 <=> S-Adenosyl-L-homocysteine + Precorrin 3A + H+ (R03948, EC 2.1.1.130). Catalysed by precorrin-2/cobalt-factor-2 C20-methyltransferase: SALLE_v1c03750.
* Cob(II)yrinate a,c diamide => Adenosyl cobyrinate a,c diamide. 2 ATP + 2 Cob(II)yrinate a,c diamide + [Reduced NADPH---hemoprotein reductase] <=> 2 Triphosphate + 2 Adenosyl cobyrinate a,c diamide + [Oxidized NADPH---hemoprotein reductase] (R12184, EC 2.5.1.17). Catalysed by cob(I)alamin adenosyltransferase: btuR (SALLE_v1c00930).
* Cob(I)yrinate a,c diamide => Adenosyl cobyrinate a,c diamide. Cob(I)yrinate a,c diamide + ATP <=> Adenosyl cobyrinate a,c diamide + Triphosphate (R05220, EC 2.5.1.17). Catalysed by cob(I)alamin adenosyltransferase: btuR.
* Cob(I)alamin => Cobamide coenzyme. ATP + Cob(I)alamin <=> Triphosphate + Cobamide coenzyme (R01492, EC 2.5.1.17). Catalysed by cob(I)alamin adenosyltransferase: btuR.
* Cobinamide => Adenosyl cobinamide. ATP + Cobinamide <=> Triphosphate + Adenosyl cobinamide (R07268, EC 2.5.1.17). Catalysed by cob(I)alamin adenosyltransferase: btuR.
